1702285.3 (emmamglass/ProbioticsAndWomensHealth): Glyoxylate and dicarboxylate metabolism
Organism: Intestinimonas gabonensis
7 reactions and 12 genes.
The model file names no subsystems; reactions are grouped by the subsystem or pathway that their identifiers have in BiGG, VMH, KEGG or MetaCyc, so a group may be only a fragment of its pathway.
The model names genes by KEGG entries, such as cbe:Cbei_3349. These are probably homologs, not this organism's own genes.

1. (3R)-3-Hydroxybutanoyl-CoA hydro-lyase (rxn30763_c), EC 4.2.1.55
   (R)-3-Hydroxybutanoyl-CoA ⇌ H2O + Crotonyl-CoA  (cytosol)
   Genes: cbe:Cbei_3349 or tfr:BR63_10695 or meg:DKB62_07640

2. Nad+ Oxidoreductase (rxn33328_c), EC 1.17.1.9, 1.2.1.2
   NAD + Formate → NADH + CO2  (cytosol)
   Genes: azc:AZC_3452 or mff:MFFC18_30690

3. (2S)-ethylmalonyl-CoA epimerase (rxn16825_c), EC 5.1.99.1
   Ethylmalonyl-CoA ⇌ (2R)-ethylmalonyl-CoA  (cytosol)
   Genes: fpla:A4U99_06865

4. Phosphoglycolate Phosphatase, Glyoxysomal (rxn35247_c), EC 3.1.3.18
   2-Phosphoglycolate + H2O → Phosphate + Glycolate  (cytosol)
   Genes: fpla:A4U99_14680 or ceu:A7L45_14655 or fpla:A4U99_08015

5. (S)-2-Hydroxy-Acid Oxidase (rxn34231_c), EC 1.1.3.15
   O2 + Glycolate → Glyoxalate + H2O2  (cytosol)
   Genes: bprl:CL2_23160

6. Glycolate dehydrogenase (NAD) (rxn34300_c), EC 1.1.1.26, 1.1.1.29, 1.1.99.14
   NAD + Glycolate ⇌ NADH + Glyoxalate + H+  (cytosol)
   Genes: lacy:A4V08_19455

7. Aminomethyltransferase (rxn19763_c), EC 1.4.4.2, 1.8.1.4, 2.1.2.10
   NAD + Glycine + Tetrahydrofolate ⇌ NADH + CO2 + NH3 + 5-10-Methylenetetrahydrofolate  (cytosol)
   Genes: fpla:A4U99_06850

Genes: cbe:Cbei_3349, tfr:BR63_10695, meg:DKB62_07640, azc:AZC_3452, mff:MFFC18_30690, fpla:A4U99_06865, fpla:A4U99_14680, ceu:A7L45_14655, fpla:A4U99_08015, bprl:CL2_23160, fpla:A4U99_06850, lacy:A4V08_19455